One subsystem of KBase model GCF_000196235.1, a genome-scale metabolic model of Arthrobacter sp. FB24: 20 reactions and 13 genes.
The model file names no subsystems; reactions are grouped by the subsystem or pathway that their identifiers have in BiGG, VMH, KEGG or MetaCyc, so a group may be only a fragment of its pathway.

reaction | equation | compartment | EC | gene rule | PMID
Uroporphyrinogen I carboxy-lyase | 4 H+ + UroporphyrinogenI <=> 4 CO2 + CoproporphyrinogenI | cytosol | 4.1.1.37 | ARTH_RS14085 | -
5-aminolevulinate hydro-lyase (adding 5-aminolevulinate and cyclizing; porphobilinogen-forming) | 2 5-Aminolevulinate => 2 H2O + H+ + Porphobilinogen | cytosol | 4.2.1.24 | ARTH_RS14045 | -
porphobilinogen:(4-[2-carboxyethyl]-3-[carboxymethyl]pyrrol-2-yl)methyltransferase (hydrolysing) | H2O + 4 Porphobilinogen => 4 NH3 + Hydroxymethylbilane | cytosol | 2.5.1.61, 4.3.1.8 | ARTH_RS14055 | -
Hydroxymethylbilane hydro-lyase(cyclizing) | Hydroxymethylbilane <=> H2O + UroporphyrinogenIII | cytosol | 4.2.1.75 | ARTH_RS14050 and ARTH_RS06385 | -
Uroporphyrinogen-III carboxy-lyase | 4 H+ + UroporphyrinogenIII <=> 4 CO2 + CoproporphyrinogenIII | cytosol | 4.1.1.37 | ARTH_RS14085 | -
Coproporphyrinogen:oxygen oxidoreductase(decarboxylating) | O2 + 2 H+ + CoproporphyrinogenIII <=> 2 H2O + 2 CO2 + ProtoporphyrinogenIX | cytosol | 1.3.3.3 | ARTH_RS11325 | -
(S)-4-Amino-5-oxopentanoate 4,5-aminomutase | 5-Aminolevulinate <=> L-Glutamate1-semialdehyde | cytosol | 5.4.3.8 | ARTH_RS14035 | -
L-glutamate-semialdehyde: NADP+ oxidoreductase(L-glutamyl-tRNA(Glu)-forming) | NADPH + H+ + L-Glutamyl-tRNA-Glu <=> NADP + L-Glutamate1-semialdehyde + tRNA-Glu | cytosol | 1.2.1.70 | ARTH_RS14090 | -
L-Glutamate:tRNA(Glu) ligase (AMP-forming) | ATP + L-Glutamate + tRNA-Glu => PPi + AMP + H+ + L-Glutamyl-tRNA-Glu | cytosol | 6.1.1.17, 6.1.1.24 | ARTH_RS12815 | -
Fe(II):oxygen oxidoreductase | O2 + 4 H+ + 4 Fe2+ <=> 2 H2O + 4 fe3 | cytosol | 1.16.3.1 | ARTH_RS01705 and ARTH_RS03915 | -
protoheme ferro-lyase (protoporphyrin-forming) | Protoporphyrin + Fe2+ <=> Heme + 2 H+ | cytosol | 4.99.1.1 | ARTH_RS14060 | -
protoheme IX farnesyltransferase | H2O + Heme + Farnesyldiphosphate <=> PPi + H+ + hemeO | cytosol | 2.5.1.- | ARTH_RS10605 | -
Nicotinate-nucleotide:dimethylbenzimidazole phospho-D-ribosyltransferase | Nicotinate ribonucleotide + Dimethylbenzimidazole => H+ + Niacin + alpha-Ribazole 5'-phosphate | cytosol | 2.4.2.21 | - | -
alpha-ribazole 5-phosphate phosphatase | H2O + alpha-Ribazole 5'-phosphate => Phosphate + alpha-Ribazole | cytosol | 3.1.3.73 | - | -
Adenosylcobalamin 5'-phosphate synthase | alpha-Ribazole + Adenosylcobinamide-GDP => H+ + GMP + Calomide | cytosol | 2.7.8.26 | - | -
ATP:cobinamide Cobeta-adenosyltransferase | ATP + H+ + Cobinamide => Triphosphate + Adenosyl cobinamide | cytosol | 2.5.1.17 | - | -
rxn04413 | GTP + Adenosyl cobinamide => GDP + H+ + Adenosyl cobinamide phosphate | cytosol | 2.7.1.156 | - | -
Adenosyl cobinamide phosphate guanyltransferase | GTP + Adenosyl cobinamide phosphate => PPi + H+ + Adenosylcobinamide-GDP | cytosol | 2.7.7.62 | - | -
S-Adenosyl-L-methionine:uroporphyrin-III C-methyltransferase | NAD + Precorrin 2 => NADH + 2 H+ + Sirohydrochlorin | cytosol | 1.3.1.76 | - | -
S-Adenosyl-L-methionine:uroporphyrin-III C-methyltransferase | Sirohydrochlorin + Fe2+ => 2 H+ + Siroheme | cytosol | 4.99.1.4 | - | -

Subsystem: Porphyrin and chlorophyll metabolism